A KEGG organism pathway
Organism: Halobacillus litoralis (Prokaryotes > Bacteria > Bacilli > Halobacillus)
Genes are placed on KEGG's reference pathway by orthology. The organism may not use every step.

[Reactions]
- L-Glutamate => L-Glutamyl 5-phosphate. ATP + L-Glutamate <=> ADP + L-Glutamyl 5-phosphate (R00239, EC 2.7.2.11). Catalysed by glutamate 5-kinase: proB (HLI_07005).
- L-Glutamyl 5-phosphate => L-Glutamate 5-semialdehyde. L-Glutamate 5-semialdehyde + Orthophosphate + NADP+ <=> L-Glutamyl 5-phosphate + NADPH + H+ (R03313, EC 1.2.1.41). Catalysed by glutamate-5-semialdehyde dehydrogenase: HLI_07000.

The pathway described above: Carbapenem biosynthesis - Halobacillus litoralis
KEGG pathway hli00332
Class: Metabolism > Biosynthesis of other secondary metabolites
